EMBL GEMs Haemophilus haemoglobinophilus CCUG 3714: Oxidative Phosphorylation
Organism: Haemophilus haemoglobinophilus CCUG 3714
32 reactions and 20 genes.
The model file names no subsystems; reactions are grouped by the subsystem or pathway that their identifiers have in BiGG, VMH, KEGG or MetaCyc, so a group may be only a fragment of its pathway.

1. Cytochrome oxidase bd (ubiquinol-8: 2 protons) (CYTBD)
   2 H+ [cytosol] + 0.5 O2 [cytosol] + Ubiquinol-8 [cytosol] → H2O [cytosol] + Ubiquinone-8 [cytosol] + 2 H+ [extracellular space]
   Genes: WP_078218326.1 and WP_078218327.1

2. Cytochrome oxidase bd (ubiquinol-8: 2 protons) (periplasm) (CYTBDpp)
   2 H+ [cytosol] + 0.5 O2 [cytosol] + Ubiquinol-8 [cytosol] → H2O [cytosol] + Ubiquinone-8 [cytosol] + 2 H+ [periplasm]
   Genes: WP_078218326.1 and WP_078218327.1

3. Formate dehydrogenase (quinone-8: 2 protons) (FDH2), EC 1.2.2.1
   Formate [cytosol] + 3 H+ [cytosol] + Ubiquinone-8 [cytosol] → CO2 [cytosol] + Ubiquinol-8 [cytosol] + 2 H+ [extracellular space]
   Genes: WP_078217485.1 and WP_078217486.1 and WP_078217487.1

4. Formate dehydrogenase (quinone-8) (periplasm) (FDH4pp)
   2 H+ [cytosol] + Ubiquinone-8 [cytosol] + Formate [periplasm] → Ubiquinol-8 [cytosol] + CO2 [periplasm] + H+ [periplasm]
   Genes: (WP_078217485.1 and WP_078217486.1) or (WP_078217485.1 and WP_078217487.1) or (WP_078217485.1 and WP_078217486.1 and WP_078217487.1)

5. Formate dehydrogenase (quinone-8) (periplasm) (FDH4pp_1), EC 1.2.2.1
   2 H+ [cytosol] + Ubiquinone-8 [cytosol] + Formate [periplasm] → CO2 [cytosol] + Ubiquinol-8 [cytosol] + H+ [periplasm]
   Genes: WP_078217485.1 and WP_078217486.1 and WP_078217487.1

6. Fumarate reductase (FRD7)
   Fumarate + Ubiquinol-8 → Ubiquinone-8 + Succinate  (cytosol)
   Genes: WP_078218417.1 and WP_078218418.1 and WP_078218419.1 and WP_078218420.1

7. L-Lactate dehydrogenase (ubiquinone) (L_LACD2), EC 1.1.2.3
   L-Lactate + Ubiquinone-8 → Pyruvate + Ubiquinol-8  (cytosol)
   Genes: WP_078219094.1 and WP_078219095.1 and WP_078219096.1

8. NAD transhydrogenase (NADTRHD), EC 1.6.1.3
   NAD+ + NADPH → NADH + NADP+  (cytosol)
   Genes: WP_078217573.1 and WP_078217574.1

9. NAD(P) transhydrogenase (THD2), EC 1.6.1.1
   NADH [cytosol] + NADP+ [cytosol] + 2 H+ [extracellular space] → 2 H+ [cytosol] + NAD+ [cytosol] + NADPH [cytosol]
   Genes: WP_078217573.1 and WP_078217574.1

10. NAD(P) transhydrogenase (periplasm) (THD2pp), EC 1.6.1.1
   NADH [cytosol] + NADP+ [cytosol] + 2 H+ [periplasm] → 2 H+ [cytosol] + NAD+ [cytosol] + NADPH [cytosol]
   Genes: WP_078217573.1 and WP_078217574.1

11. Thioredoxin reductase (NADPH) (TRDR), EC 1.8.1.9
   H+ + NADPH + Oxidized thioredoxin → NADP+ + Reduced thioredoxin  (cytosol)
   Genes: WP_078217631.1 or WP_078218039.1 or WP_078219243.1 or (WP_078217631.1 and WP_078217841.1)

12. Cytochrome oxidase bd (menaquinol-8: 2 protons) (periplasm) (CYTBD2pp)
   2 H+ [cytosol] + Menaquinol 8 [cytosol] + 0.5 O2 [cytosol] → H2O [cytosol] + Menaquinone 8 [cytosol] + 2 H+ [periplasm]
   Genes: WP_078218326.1 and WP_078218327.1

13. Formate Dehydrogenase (menaquinone-8: 2 protons) (FDH3), EC 1.2.2.1
   Formate [cytosol] + 3 H+ [cytosol] + Menaquinone 8 [cytosol] → CO2 [cytosol] + Menaquinol 8 [cytosol] + 2 H+ [extracellular space]
   Genes: WP_078217485.1 and WP_078217486.1 and WP_078217487.1

14. Dimethyl sulfoxide reductase (Menaquinol 8) (DMSOR1e)
   Menaquinol 8 [cytosol] + Dimethyl sulfoxide [extracellular space] → Menaquinone 8 [cytosol] + Dimethyl sulfide [extracellular space] + H2O [extracellular space]
   Genes: WP_078218505.1 and WP_078218506.1

15. Formate Dehydrogenase (menaquinone-8) (periplasm) (FDH5pp)
   2 H+ [cytosol] + Menaquinone 8 [cytosol] + Formate [periplasm] → Menaquinol 8 [cytosol] + CO2 [periplasm] + H+ [periplasm]
   Genes: (WP_078217485.1 and WP_078217486.1) or (WP_078217485.1 and WP_078217486.1 and WP_078217487.1)

16. Dimethyl sulfoxide reductase (Menaquinol 8) (periplasm) (DMSOR1pp)
   Menaquinol 8 [cytosol] + Dimethyl sulfoxide [periplasm] → Menaquinone 8 [cytosol] + Dimethyl sulfide [periplasm] + H2O [periplasm]
   Genes: WP_078218505.1 and WP_078218506.1

17. Formate Dehydrogenase (menaquinone-8) (periplasm) (FDH5pp_1), EC 1.2.2.1
   2 H+ [cytosol] + Menaquinone 8 [cytosol] + Formate [periplasm] → CO2 [cytosol] + Menaquinol 8 [cytosol] + H+ [periplasm]
   Genes: WP_078217485.1 and WP_078217486.1 and WP_078217487.1

18. Tetrathionate Dehydrogenase menaquinone 8  periplasm (TETDHpp1)
   Menaquinol 8 [cytosol] + Tetrathionate [periplasm] → Menaquinone 8 [cytosol] + 2 H+ [periplasm] + 2 Thiosulfate [periplasm]

19. L-Lactate dehydrogenase (menaquinone) (L_LACD3), EC 1.1.2.3
   L-Lactate + Menaquinone 8 → Menaquinol 8 + Pyruvate  (cytosol)
   Genes: WP_078219094.1 and WP_078219095.1 and WP_078219096.1

20. Trimethylamine N-oxide reductase (menaquinol 8) (TMAOR1e)
   Menaquinol 8 [cytosol] + H+ [extracellular space] + Trimethylamine N-oxide [extracellular space] → Menaquinone 8 [cytosol] + H2O [extracellular space] + Trimethylamine [extracellular space]
   Genes: WP_078218505.1 and WP_078218506.1

21. Trimethylamine N-oxide reductase (menaquinol 8) (periplasm) (TMAOR1pp)
   Menaquinol 8 [cytosol] + H+ [periplasm] + Trimethylamine N-oxide [periplasm] → Menaquinone 8 [cytosol] + H2O [periplasm] + Trimethylamine [periplasm]
   Genes: WP_078218505.1 and WP_078218506.1

22. Dimethyl sulfoxide reductase (Demethylmenaquinol 8) (DMSOR2e)
   2-Demethylmenaquinol 8 [cytosol] + Dimethyl sulfoxide [extracellular space] → 2-Demethylmenaquinone 8 [cytosol] + Dimethyl sulfide [extracellular space] + H2O [extracellular space]
   Genes: WP_078218505.1 and WP_078218506.1

23. Glycerol-3-phosphate dehydrogenase (demethylmenaquinone-8) (G3PD7), EC 1.1.99.5
   2-Demethylmenaquinone 8 + Glycerol 3-phosphate → 2-Demethylmenaquinol 8 + Dihydroxyacetone phosphate  (cytosol)

24. Dimethyl sulfoxide reductase (Demethylmenaquinol 8) (periplasm) (DMSOR2pp)
   2-Demethylmenaquinol 8 [cytosol] + Dimethyl sulfoxide [periplasm] → 2-Demethylmenaquinone 8 [cytosol] + Dimethyl sulfide [periplasm] + H2O [periplasm]
   Genes: WP_078218505.1 and WP_078218506.1

25. Hydrogenase (Demethylmenaquinone-8: 2 protons) (HYD3), EC 1.18.99.1
   2-Demethylmenaquinone 8 [cytosol] + 2 H+ [cytosol] + H2 [cytosol] → 2-Demethylmenaquinol 8 [cytosol] + 2 H+ [extracellular space]

26. Trimethylamine N-oxide reductase (demethylmenaquinol 8) (TMAOR2e)
   2-Demethylmenaquinol 8 [cytosol] + H+ [extracellular space] + Trimethylamine N-oxide [extracellular space] → 2-Demethylmenaquinone 8 [cytosol] + H2O [extracellular space] + Trimethylamine [extracellular space]
   Genes: WP_078218505.1 and WP_078218506.1

27. Hydrogenase (Demethylmenaquinone-8: 2 protons) (periplasm) (HYD3pp), EC 1.18.99.1
   2-Demethylmenaquinone 8 [cytosol] + 2 H+ [cytosol] + H2 [cytosol] → 2-Demethylmenaquinol 8 [cytosol] + 2 H+ [periplasm]

28. Trimethylamine N-oxide reductase (demethylmenaquinol 8) (periplasm) (TMAOR2pp)
   2-Demethylmenaquinol 8 [cytosol] + H+ [periplasm] + Trimethylamine N-oxide [periplasm] → 2-Demethylmenaquinone 8 [cytosol] + H2O [periplasm] + Trimethylamine [periplasm]
   Genes: WP_078218505.1 and WP_078218506.1

29. NADH dehydrogenase (demethylmenaquinone-8 & 3 protons) (periplasm) (NADH18pp), EC 1.6.5.3
   2-Demethylmenaquinone 8 [cytosol] + 4 H+ [cytosol] + NADH [cytosol] → 2-Demethylmenaquinol 8 [cytosol] + NAD+ [cytosol] + 3 H+ [periplasm]

30. NADH dehydrogenase (demethylmenaquinone-8 & 2.8 protons) (NADH8), EC 1.6.5.3
   2-Demethylmenaquinone 8 [cytosol] + 3.8 H+ [cytosol] + NADH [cytosol] → 2-Demethylmenaquinol 8 [cytosol] + NAD+ [cytosol] + 2.8 H+ [extracellular space]

31. NADH dehydrogenase (demethylmenaquinone-8 & 0 protons) (NADH9)
   2-Demethylmenaquinone 8 + H+ + NADH → 2-Demethylmenaquinol 8 + NAD+  (cytosol)

32. NADPH Quinone Reductase (2-Demethylmenaquinone-8) (NADPHQR4)
   2-Demethylmenaquinone 8 + H+ + NADPH → 2-Demethylmenaquinol 8 + NADP+  (cytosol)